Pathway: Autophagy - other - Magnolia sinica
KEGG pathway msin04136
Organism: Magnolia sinica (Eukaryotes > Plants > other Core angiosperms > Magnolia family)
Projected from a reference pathway through KEGG orthologs, so not all of it need apply to this organism.
Class: Cellular Processes > Transport and catabolism

Autophagy is a degradative pathway for the removal of cytoplasmic materials in eukaryotic cells, and is characterized by the formation of a double-membrane structure called the autophagosome, either in a housekeeping capacity or during stress and senescence. The process of autophagy could be divided into several stages: induction, vesicle nucleation, elongation and closure, and fusion and digestion. Most essential autophagic machineries are conserved throughout eukaryotes (see map04140 for animals and map04138 for fungi). This map is for other eukaryotes including plants and protists, where autophagy related genes (ATGs) play similar roles in the life cycle. However, autophagy has been relatively less studied in lower eukaryotes.

Interactions and regulation (reference wiring, genes placed by orthology):
* 131253528 [RAPTOR] binds 131228680 [MTOR].
* 131228680 [MTOR] binds 131243725 [MLST8].
* The complex of 131253528 [RAPTOR] + 131228680 [MTOR] + 131243725 [MLST8] inhibits the complex of 131252765 [ULK2] + 131232522 [ATG13]/131234453 [ATG13] + 131256917 [ATG11] + 131218637 [ATG101]/131218638 [ATG101] by phosphorylation.
* The complex of 131253528 [RAPTOR] + 131228680 [MTOR] + 131243725 [MLST8] activates 131245210 [IGBP1].
* 131245210 [IGBP1] activates 131222672 [PPP2C]/131232266 [PPP2C].
* 131222672 [PPP2C]/131232266 [PPP2C] inhibits the complex of 131252765 [ULK2] + 131232522 [ATG13]/131234453 [ATG13] + 131256917 [ATG11] + 131218637 [ATG101]/131218638 [ATG101] by dephosphorylation.
* 131252765 [ULK2] activates 131232522 [ATG13]/131234453 [ATG13].
* 131232522 [ATG13]/131234453 [ATG13] binds 131218637 [ATG101]/131218638 [ATG101] and 131256917 [ATG11].
* 131256917 [ATG11] binds 131218637 [ATG101]/131218638 [ATG101].
* 131235510 [PIK3C3] activates 1-Phosphatidyl-D-myo-inositol by phosphorylation.
* 131246029 [ATG10L] activates 131251697 [ATG12].
* 131243093 [ATG5] binds 131251697 [ATG12].
* 131246166 [ATG16L1] binds the complex of 131251697 [ATG12] + 131243093 [ATG5].
* The complex of 131246166 [ATG16L1] + 131251697 [ATG12] + 131243093 [ATG5] indirectly activates 131248316 [GABARAP] group (131248316 [GABARAP], 131248317 [GABARAP], 131221233 [GABARAP], 131225259 [GABARAP], 131240423 [GABARAP], 131228764 [GABARAP], 131232599 [GABARAP], 131218335 [GABARAP]).
* The complex of 131246166 [ATG16L1] + 131251697 [ATG12] + 131243093 [ATG5] activates 131248241 [ATG3].
* 131248241 [ATG3] activates 131248316 [GABARAP] group.
* 131253578 [ATG4] activates 131248316 [GABARAP] group.
* 131253578 [ATG4] inhibits the complex of 131248316 [GABARAP] group + Phosphatidylethanolamine.
* 131245364 [ATG7] activates 131251697 [ATG12] and 131248316 [GABARAP] group.

Genes:
* 131253528: regulatory-associated protein of TOR 1 isoform X1 [K07204]
* 131228680: serine/threonine-protein kinase TOR isoform X1 [K07203; EC 2.7.11.1]
* 131243725: target of rapamycin complex subunit LST8 [K08266]
* 131252765: serine/threonine-protein kinase ATG1c-like isoform X1 [K08269; EC 2.7.11.1]
* 131232522: autophagy-related protein 13a [K08331]
* 131234453: autophagy-related protein 13b [K08331]
* 131218637: autophagy-related protein 101-like [K19730]
* 131218638: autophagy-related protein 101-like [K19730]
* 131256917: autophagy-related protein 11 [K08330]
* 131245210: PP2A regulatory subunit TAP46 isoform X1 [K17606]
* 131222672: serine/threonine-protein phosphatase PP2A catalytic subunit [K04382; EC 3.1.3.16]
* 131232266: serine/threonine-protein phosphatase PP2A catalytic subunit [K04382; EC 3.1.3.16]
* 131226203: autophagy-related protein 9-like [K17907]
* 131230302: autophagy-related protein 9-like [K17907]
* 131223994: autophagy-related protein 2-like [K17906]
* 131242470: autophagy-related protein 2 [K17906]
* 131217084: autophagy-related protein 18b isoform X1 [K17908]
* 131254156: beclin-1-like protein isoform X1 [K08334]
* 131245150: beclin-1-like protein isoform X1 [K08334]
* 131235510: phosphatidylinositol 3-kinase, root isoform isoform X1 [K00914; EC 2.7.1.137]
* 131216994: serine/threonine-protein kinase VPS15 isoform X1 [K08333; EC 2.7.11.1]
* 131251697: ubiquitin-like protein ATG12 isoform X1 [K08336]
* 131243093: autophagy protein 5 isoform X1 [K08339]
* 131246166: autophagy-related protein 16 [K17890]
* 131245364: ubiquitin-like modifier-activating enzyme atg7 isoform X1 [K08337]
* 131246029: ubiquitin-like-conjugating enzyme ATG10 [K17888]
* 131248241: autophagy-related protein 3 [K08343]
* 131248316: autophagy-related protein 8f [K08341]
* 131248317: uncharacterized protein LOC131248317 [K08341]
* 131221233: autophagy-related protein 8C-like [K08341]
* 131225259: autophagy-related protein 8i [K08341]
* 131240423: autophagy-related protein 8C-like [K08341]
* 131228764: uncharacterized protein LOC131228764 [K08341]
* 131232599: autophagy-related protein 8f-like isoform X1 [K08341]
* 131218335: uncharacterized protein LOC131218335 [K08341]
* 131253578: cysteine protease ATG4B-like isoform X1 [K08342; EC 3.4.22.-]
